Carbohydrate-active enzymes of one genome, by CAZy family (locus or protein name [GenBank protein]).
Glycoside Hydrolases (GH) in 17 proteins; GlycosylTransferases (GT) in 24 proteins; Carbohydrate Esterases (CE) in 4 proteins; Carbohydrate-Binding Modules (CBM) in 5 proteins

GH3
  EQH48_16040 [QAT02730.1]
GH23
  EQH48_04080 [QAT00553.1]
  EQH48_04100 [QAT00556.1]
  EQH48_17645 [QAT03021.1]
  EQH48_02440 [QAT00264.1]
GH23+CBM50+CBM50+CBM50+CBM50+CBM50+CBM50+CBM50+CBM50
  EQH48_05975 [QAT00902.1]
GH25
  EQH48_17600 [QAT03012.1]
GH103
  EQH48_18550 [QAT03175.1]
  EQH48_12790 (MltB) [QAT02151.1]
GH108
  EQH48_05850 [QAT00880.1]
  EQH48_06445 [QAT00986.1]
  EQH48_12990 [QAT02188.1]
  EQH48_06490 (fragment) [QAT00994.1]
GHnc
  EQH48_13040 [QAT02198.1]
  EQH48_04550 (MltG) [QAT00642.1]
  EQH48_12795 [QAT02152.1]
GT2
  EQH48_13865 (PgaC) [QAT02349.1]
  EQH48_18235 [QAT03121.1]
  EQH48_04260 [QAT00586.1]
  EQH48_12340 [QAT02071.1]
  EQH48_15940 [QAT02712.1]
  EQH48_02835 [QAT00332.1]
  EQH48_11980 (PgaC) [QAT02004.1]
  EQH48_04765 [QAT00678.1]
GT4
  EQH48_16030 [QAT03354.1]
  EQH48_18255 (fragment) [QAT03125.1]
  EQH48_02840 [QAT00333.1]
  EQH48_16350 [QAT02788.1]
  EQH48_18240 [QAT03122.1]
GT19
  EQH48_08945 [QAT01446.1]
GT20
  EQH48_14610 (fragment) [QAT03333.1]
GT25
  EQH48_02850 [QAT00335.1]
GT28
  EQH48_00790 (MurG) [QAS99973.1]
GT30
  EQH48_00910 [QAS99997.1]
GT51
  EQH48_13615 (MtgA) [QAT02304.1]
  EQH48_01570 [QAT00108.1]
  EQH48_12615 (MrcB) [QAT02119.1]
GT119
  EQH48_12785 (RodA) [QAT02150.1]
  EQH48_17280 (FtsW) [QAT02951.1]
GT122
  EQH48_18245 [QAT03123.1]
CE4
  EQH48_00720 (PuuE) [QAS99961.1]
  EQH48_11985 (PgaB) [QAT02005.1]
CE4+GH153
  EQH48_13870 (PgaB) [QAT02350.1]
CE11
  EQH48_00820 [QAS99979.1]
CBM50
  EQH48_14525 (LysM) [QAT02469.1]
  EQH48_05060 [QAT00734.1]
  EQH48_17715 [QAT03030.1]
CBM50+CBM50
  EQH48_00640 [QAS99945.1]

The entry described above is Acinetobacter baumannii ABUH773.